MapMan bin: Cell division > cell cycle organisation > cell cycle control > CYCLIN-dependent protein kinase inhibitor activities
Species: Oryza sativa Japonica Group
Database: MapMan bin assignment (MapMan store resource 541)
Identifier: 13.2.1.3
Parent bin: Cell division > cell cycle organisation > cell cycle control
Child terms with annotated genes: Cell division > cell cycle organisation > cell cycle control > CYCLIN-dependent protein kinase inhibitor activities > inhibitor (KRP/ICK) (6); Cell division > cell cycle organisation > cell cycle control > CYCLIN-dependent protein kinase inhibitor activities > inhibitor (SIM) (15)

Cell division > cell cycle organisation > cell cycle control > CYCLIN-dependent protein kinase inhibitor activities > inhibitor (KRP/ICK) (6):
LOC107275632, LOC4330816, LOC4331554, LOC4348872, LOC4350915, LOC_Os01g37740

Cell division > cell cycle organisation > cell cycle control > CYCLIN-dependent protein kinase inhibitor activities > inhibitor (SIM) (15):
- LOC_Os03g25530
- LOC4346035 (predicted GPI-anchored protein 58)
- LOC4349289 (cyclin-dependent protein kinase inhibitor SMR1-like)
- LOC4341735 (uncharacterized LOC4341735)
- LOC107278120 (uncharacterized LOC107278120)
- LOC107278723 (uncharacterized LOC107278723)
- LOC4328193 (cyclin-dependent protein kinase inhibitor SMR6)
- LOC_Os08g41980
- LOC4352576 (uncharacterized LOC4352576)
- LOC4334610 (cyclin-dependent protein kinase inhibitor SMR4)
- LOC_Os02g08000
- LOC4349625 (uncharacterized LOC4349625)
- LOC4331332 (cyclin-dependent protein kinase inhibitor EL2-like)
- LOC4351349 (uncharacterized LOC4351349)
- LOC9270895 (cyclin-dependent protein kinase inhibitor SMR4)
